Protein biosynthesis > mRNA quality control > Exon Junction complex (EJC)
Actinidia chinensis, MapMan bin assignment (PLAZA 5.0)

Identifier: 17.3.1
Parent bin: Protein biosynthesis > mRNA quality control
Child terms with annotated genes: Protein biosynthesis > mRNA quality control > Exon Junction complex (EJC) > core components (11); Protein biosynthesis > mRNA quality control > Exon Junction complex (EJC) > peripheral components (9)

Protein biosynthesis > mRNA quality control > Exon Junction complex (EJC) > core components (11):
Actinidia01038 Actinidia01797 Actinidia06925 Actinidia08969 Actinidia08970 Actinidia11670 Actinidia13618 Actinidia13704 Actinidia14364 Actinidia23979 Actinidia31661

Protein biosynthesis > mRNA quality control > Exon Junction complex (EJC) > peripheral components (9):
Actinidia28878, Actinidia32981, Actinidia20419, Actinidia39055, Actinidia00225, Actinidia39062, Actinidia33768, Actinidia07350, Actinidia00218
